Pathway: Glyoxylate and dicarboxylate metabolism - Brevundimonas staleyi
KEGG pathway bsta00630
Organism: Brevundimonas staleyi (Prokaryotes > Bacteria > Alphaproteobacteria > Brevundimonas)
Genes are placed on KEGG's reference pathway by orthology. The organism may not use every step.
Class: Metabolism > Carbohydrate metabolism

[Glyoxylate cycle (module M00012, complete in this genome)]
(1) Acetyl-CoA + Oxaloacetate <=> Citrate. Citrate + CoA <=> Acetyl-CoA + H2O + Oxaloacetate (R00351, EC 2.3.3.1). Catalysed by citrate synthase: gltA (ACETK8_11565), ACETK8_18095.
(2) Citrate <=> cis-Aconitate. Citrate <=> cis-Aconitate + H2O (R01325, EC 4.2.1.3). Catalysed by aconitate hydratase A / 2-methylisocitrate dehydratase: acnA (ACETK8_19815).
(3) cis-Aconitate <=> Isocitrate. Isocitrate <=> cis-Aconitate + H2O (R01900, EC 4.2.1.3). Catalysed by aconitate hydratase A / 2-methylisocitrate dehydratase: acnA.
(4) Isocitrate => Glyoxylate. Isocitrate <=> Succinate + Glyoxylate (R00479, EC 4.1.3.1). Catalysed by isocitrate/methylisocitrate lyase: aceA (ACETK8_09105).
(5) Acetyl-CoA + Glyoxylate <=> (S)-Malate. (S)-Malate + CoA <=> Acetyl-CoA + H2O + Glyoxylate (R00472, EC 2.3.3.9). Catalysed by malate synthase: ACETK8_17920.
(6) (S)-Malate <=> Oxaloacetate. (S)-Malate + NAD+ <=> Oxaloacetate + NADH + H+ (R00342, EC 1.1.1.37). Catalysed by malate dehydrogenase: mdh (ACETK8_01620).

[Propanoyl-CoA metabolism, propanoyl-CoA => succinyl-CoA (module M00741, complete in this genome)]
(1) Propanoyl-CoA => (S)-Methylmalonyl-CoA. ATP + Propanoyl-CoA + HCO3- <=> ADP + Orthophosphate + (S)-Methylmalonyl-CoA (R01859, EC 6.4.1.3). Catalysed by propionyl-CoA carboxylase alpha subunit: ACETK8_08350; propionyl-CoA carboxylase beta subunit: ACETK8_13870.
(2) (S)-Methylmalonyl-CoA => (R)-Methylmalonyl-CoA. (R)-Methylmalonyl-CoA <=> (S)-Methylmalonyl-CoA (R02765, EC 5.1.99.1). Catalysed by methylmalonyl-CoA/ethylmalonyl-CoA epimerase: mce (ACETK8_13990).
(3) (R)-Methylmalonyl-CoA <=> Succinyl-CoA (R00833, EC 5.4.99.2). Catalysed by methylmalonyl-CoA mutase: scpA (ACETK8_18755), ACETK8_18760.

[Ethylmalonyl pathway (module M00373, partly present)]
(1) Acetyl-CoA => Acetoacetyl-CoA. 2 Acetyl-CoA <=> CoA + Acetoacetyl-CoA (R00238, EC 2.3.1.9). Catalysed by acetyl-CoA C-acetyltransferase: ACETK8_03565, ACETK8_04345, ACETK8_05730, ACETK8_05765, ACETK8_07955, ACETK8_09350.
(2) Acetoacetyl-CoA => (R)-3-Hydroxybutanoyl-CoA. (R)-3-Hydroxybutanoyl-CoA + NADP+ <=> Acetoacetyl-CoA + NADPH + H+ (R01977, EC 1.1.1.36). Catalysed by acetoacetyl-CoA reductase: phbB (ACETK8_18930).
(3) (R)-3-Hydroxybutanoyl-CoA => Crotonoyl-CoA. (R)-3-Hydroxybutanoyl-CoA <=> Crotonoyl-CoA + H2O (R03027, EC 4.2.1.55). Catalysed by 3-hydroxybutyryl-CoA dehydratase: ACETK8_08790.
(4) Crotonoyl-CoA => (2S)-Ethylmalonyl-CoA. Reaction R09291. No gene is listed for this step.
(5) (2S)-Ethylmalonyl-CoA <=> (2R)-Ethylmalonyl-CoA (R09979, EC 5.1.99.1). Catalysed by methylmalonyl-CoA/ethylmalonyl-CoA epimerase: mce.
(6) (2R)-Ethylmalonyl-CoA => (2S)-Methylsuccinyl-CoA. Reaction R09292. No gene is listed for this step.
(7) (2S)-Methylsuccinyl-CoA => 2-Methylfumaryl-CoA. Reaction R09293. No gene is listed for this step.
(8) 2-Methylfumaryl-CoA => L-erythro-3-Methylmalyl-CoA. Reaction R05076. No gene is listed for this step.
(9) L-erythro-3-Methylmalyl-CoA => Propanoyl-CoA + Glyoxylate. Reaction R00934. No gene is listed for this step.
(10) Glyoxylate <=> L-Malyl-CoA. Reaction R00473. No gene is listed for this step.
(11) L-Malyl-CoA => (S)-Malate. Reaction R10612. No gene is listed for this step.
(12) From the product of step 9: Propanoyl-CoA => (S)-Methylmalonyl-CoA. Reaction R01859 (ACETK8_08350, ACETK8_13870), as in step 1 of module M00741.
(13) (S)-Methylmalonyl-CoA => (R)-Methylmalonyl-CoA. Reaction R02765 (mce), as in step 2 of module M00741.
(14) (R)-Methylmalonyl-CoA => Succinyl-CoA. Reaction R00833 (scpA, ACETK8_18760), as in step 3 of module M00741.

[Further reactions]
* 2-Phosphoglycolate => Glycolate. 2-Phosphoglycolate + H2O <=> Glycolate + Orthophosphate (R01334, EC 3.1.3.18). Catalysed by phosphoglycolate phosphatase: ACETK8_12155, ACETK8_12590.
* Glycine => L-Serine. 5,10-Methylenetetrahydrofolate + Glycine + H2O <=> Tetrahydrofolate + L-Serine (R00945, EC 2.1.2.1). Catalysed by glycine hydroxymethyltransferase: glyA (ACETK8_10320).
* Hydroxypyruvate => D-Glycerate. D-Glycerate + NAD+ <=> Hydroxypyruvate + NADH + H+ (R01388, EC 1.1.1.26). Catalysed by glyoxylate reductase: ACETK8_03380.
* D-Glycerate => 3-Phospho-D-glycerate. ATP + D-Glycerate <=> ADP + 3-Phospho-D-glycerate (R01514, EC 2.7.1.31). Catalysed by D-glycerate 3-kinase: ACETK8_01680.
* Glycine => Ammonia. Glycine + Tetrahydrofolate + NAD+ <=> 5,10-Methylenetetrahydrofolate + Ammonia + CO2 + NADH + H+ (R01221, EC 1.4.1.27). Catalysed by glycine cleavage system P protein (glycine dehydrogenase) subunit 1: gcvPA (ACETK8_16415); glycine cleavage system P protein (glycine dehydrogenase) subunit 2: gcvPB (ACETK8_16410); dihydrolipoyl dehydrogenase: lpdA (ACETK8_00580), lpdA (ACETK8_03500), lpdA (ACETK8_11445), lpdA (ACETK8_13475); glycine cleavage system T protein (aminomethyltransferase): gcvT (ACETK8_16425); glycine cleavage system H protein: gcvH (ACETK8_16420).
* Glycolate <=> Glyoxylate. Glycolate + NAD+ <=> Glyoxylate + NADH + H+ (R00717, EC 1.1.1.26). Catalysed by glyoxylate reductase: ACETK8_03380.
* L-Glutamate => L-Glutamine. ATP + L-Glutamate + Ammonia <=> ADP + Orthophosphate + L-Glutamine (R00253, EC 6.3.1.2). Catalysed by glutamine synthetase: glnA (ACETK8_10215).
* Acetate => Acetyl-CoA. ATP + Acetate + CoA <=> AMP + Diphosphate + Acetyl-CoA (R00235, EC 6.2.1.1). Catalysed by acetyl-CoA synthetase: acs (ACETK8_08165).
* 4-Hydroxy-2-oxoglutarate <=> Pyruvate + Glyoxylate (R00470, EC 4.1.3.42). Catalysed by 2-dehydro-3-deoxyphosphogluconate aldolase / (4S)-4-hydroxy-2-oxoglutarate aldolase: ACETK8_04585.
* N-Formylderivatives => Formate. N-Formyl-L-glutamate + H2O <=> Formate + L-Glutamate (R00525, EC 3.5.1.68). Catalysed by N-formylglutamate deformylase: hutG (ACETK8_17315).

[Modules complete in this genome]
* Glyoxylate cycle (M00012)
* Propanoyl-CoA metabolism, propanoyl-CoA => succinyl-CoA (M00741)
* Glycine cleavage system (M00621)
